Chlorella Ohadii GEM (fayazsoleymani/c_ohadii_GEM): formaldehyde assimilation II (assimilatory RuMP Cycle)
Organism: Chlorella ohadii
6 reactions and 10 genes.

1. 6-phosphofructose kinase;6-phosphofructokinase (6PFRUCTPHOS-RXN), EC 2.7.1.11
   ATP + beta-D-fructofuranose 6-phosphate => beta-D-fructose 1,6-bisphosphate + H+ + ADP  (chloroplast)
   Genes: KAI7838960.1
   KEGG R00756

2. fructose-1,6-bisphosphate aldolase;D-fructose-1,6-bisphosphate D-glyceraldehyde-3-phosphate-lyase (glycerone-phosphate-forming);fructose bisphosphate aldolase;fructose-bisphosphate aldolase;D-fructose 1,6-bisphosphate aldolase (F16ALDOLASE-RXN), EC 4.1.2.13
   beta-D-fructose 1,6-bisphosphate => D-glyceraldehyde 3-phosphate + glycerone phosphate  (chloroplast)
   Genes: KAI7844816.1 or KAI7838012.1 or KAI7840511.1 or KAI7838013.1 or KAI7840764.1
   KEGG R01068

3. sedoheptulose-7-phosphate:D-glyceraldehyde-3-phosphate glycoaldehyde transferase;transketolase (1TRANSKETO-RXN), EC 2.2.1.1
   D-SEDOHEPTULOSE-7-P + D-glyceraldehyde 3-phosphate => RIBOSE-5P + D-xylulose 5-phosphate  (chloroplast)
   Genes: KAI7835555.1
   KEGG R01641

4. ribulose-phosphate 3-epimerase;ribulose phosphate 3-epimerase;pentose-5-phosphate 3-epimerase (RIBULP3EPIM-RXN), EC 5.1.3.1
   D-xylulose 5-phosphate => D-ribulose 5-phosphate  (chloroplast)
   Genes: KAI7843112.1 and KAI7845266.1
   KEGG R01529

5. ribose-5-phosphate isomerase A;ribose 5-phosphate isomerase (RIB5PISOM-RXN), EC 5.3.1.6
   D-ribulose 5-phosphate => RIBOSE-5P  (chloroplast)
   Genes: KAI7841747.1
   KEGG R01056

6. D-fructose 6-phosphate:D-glyceraldehyde-3-phosphate glycolaldehydetransferase;transketolase (2TRANSKETO-RXN), EC 2.2.1.1
   D-glyceraldehyde 3-phosphate + beta-D-fructofuranose 6-phosphate => D-xylulose 5-phosphate + D-erythrose 4-phosphate  (chloroplast)
   Genes: KAI7835555.1
   KEGG R01830

Genes: KAI7835555.1, KAI7844816.1, KAI7838012.1, KAI7840511.1, KAI7838013.1, KAI7840764.1, KAI7838960.1, KAI7843112.1, KAI7845266.1, KAI7841747.1